GMP biosynthesis in Fusarium tjaetaba

Class: Purine metabolism. Proteins placed by automatic annotation (unreviewed entries).

Sub-pathway: GMP from XMP (L-Gln route)
Step 1 of 1: GMP synthase (glutamine-hydrolyzing) (EC 6.3.5.2). Genes: FTJAE_2773 (A0A8H5W2P4)
  XMP + L-glutamine + ATP + H2O = GMP + L-glutamate + AMP + diphosphate + 2 H(+) [RHEA:11680]
